Carbohydrate-active enzymes of one genome, by CAZy family (locus or protein name [GenBank protein]).
Glycoside Hydrolases (GH) in 13 proteins; GlycosylTransferases (GT) in 38 proteins; Carbohydrate Esterases (CE) in 2 proteins; Carbohydrate-Binding Modules (CBM) in 5 proteins

GH3 (1): GDY38_06140 (NagZ) [QGF34386.1]
GH23 (3): GDY38_09750 (MltC) [QGF35040.1]; GDY38_06275 (MltF) [QGF34409.1]; GDY38_01880 [QGF33633.1]
GH32 (1): GDY38_07280 [QGF34592.1]
GH33 (2): GDY38_00795 [QGF35262.1]; GDY38_03580 [QGF33928.1]
GH102 (1): GDY38_01205 (MltA) [QGF33515.1]
GH103 (1): GDY38_02810 [QGF33793.1]
GHnc (2): GDY38_01545 [QGF33570.1]; GDY38_10360 (MltG) [QGF35145.1]
GT2 (6): GDY38_02805 [QGF35280.1]; GDY38_08980 [QGF34895.1]; GDY38_09675 [QGF35026.1]; GDY38_04190 [QGF35288.1]; GDY38_02800 [QGF33792.1]; GDY38_00090 [QGF33327.1]
GT2+GT2 (1): GDY38_04180 [QGF34030.1]
GT2+GT45 (1): GDY38_02305 [QGF33712.1]
GT4 (3): GDY38_00100 [QGF33329.1]; GDY38_00765 [QGF33442.1]; GDY38_00745 [QGF33439.1]
GT5 (1): GDY38_02980 (GlgA) [QGF33822.1]
GT8 (1): GDY38_00095 [QGF33328.1]
GT9 (4): GDY38_09600 [QGF35013.1]; GDY38_07305 (RfaC) [QGF34597.1]; GDY38_09655 [QGF35340.1]; GDY38_07300 (WaaF) [QGF34596.1]
GT19 (1): GDY38_06610 (LpxB) [QGF35311.1]
GT25 (3): GDY38_02790 [QGF33790.1]; GDY38_00075 [QGF33324.1]; GDY38_00085 [QGF33326.1]
GT28 (1): GDY38_05750 (MurG) [QGF34315.1]
GT30 (1): GDY38_09670 [QGF35025.1]
GT32 (1): GDY38_00175 [QGF33343.1]
GT35 (1): GDY38_02985 (GlgP) [QGF33823.1]
GT42 (1): GDY38_10900 [QGF35242.1]
GT51 (4): GDY38_10595 [QGF35190.1]; GDY38_03485 (PbpC) [QGF33911.1]; GDY38_02510 (MrcB) [QGF33749.1]; GDY38_01870 (MtgA) [QGF33631.1]
GT52 (1): GDY38_02785 [QGF33789.1]
GT80 (1): GDY38_05520 [QGF34271.1]
GT107+GT107 (1): GDY38_04170 [QGF34028.1]
GT119 (2): GDY38_06900 (RodA) [QGF34523.1]; GDY38_05755 (FtsW) [QGF34316.1]
GT121 (1): GDY38_07210 (fragment) [QGF35315.1]
GT129 (1): GDY38_02795 [QGF33791.1]
CE9 (1): GDY38_04715 (NagA) [QGF34123.1]
CE11 (1): GDY38_05720 (LpxC) [QGF34309.1]
CBM48+GH13 (2): GDY38_02970 (GlgX) [QGF33820.1]; GDY38_02965 (GlgB) [QGF33819.1]
CBM50 (1): GDY38_06730 (LysM) [QGF34493.1]
CBM50+CBM50 (2): GDY38_09245 (NlpD) [QGF34946.1]; GDY38_04865 [QGF34149.1]

Together, these records describe Pasteurella multocida PM22.